Glycine, serine and threonine metabolism in Desulfobulbus propionicus DSM 2032
Subsystem of KBase model GCF_000186885.1, a genome-scale metabolic model of Desulfobulbus propionicus DSM 2032. It holds 15 reactions and 14 genes.
The model file names no subsystems; reactions are grouped by the subsystem or pathway that their identifiers have in BiGG, VMH, KEGG or MetaCyc, so a group may be only a fragment of its pathway.

- ATP + L-Aspartate ⇌ ADP + 4-Phospho-L-aspartate in the cytosol. ATP:L-aspartate 4-phosphotransferase (EC 2.7.2.4), encoded by DESPR_RS08855.
- NADPH + H+ + 4-Phospho-L-aspartate → NADP + Phosphate + L-Aspartate4-semialdehyde in the cytosol. L-Aspartate-4-semialdehyde:NADP+ oxidoreductase (phosphorylating) (EC 1.2.1.11), encoded by DESPR_RS04505.
- NAD + L-Homoserine ⇌ NADH + H+ + L-Aspartate4-semialdehyde in the cytosol. L-Homoserine:NAD+ oxidoreductase (EC 1.1.1.3), encoded by DESPR_RS12885.
- NADP + L-Homoserine ⇌ NADPH + H+ + L-Aspartate4-semialdehyde in the cytosol. L-Homoserine:NADP+ oxidoreductase (EC 1.1.1.3), encoded by DESPR_RS12885.
- H2O + phosphoserine → Phosphate + L-Serine in the cytosol. O-phospho-L-serine phosphohydrolase (EC 3.1.3.3), encoded by DESPR_RS03480.
- H2O + Glycine + 5-10-Methylenetetrahydrofolate ⇌ L-Serine + Tetrahydrofolate in the cytosol. 5,10-Methylenetetrahydrofolate:glycine hydroxymethyltransferase (EC 2.1.2.1), encoded by DESPR_RS04345.
- L-Serine + Indoleglycerol phosphate → H2O + L-Tryptophan + Glyceraldehyde3-phosphate in the cytosol. L-serine hydro-lyase [adding 1-C-(indol-3-yl)glycerol 3-phosphate; L-tryptophan and glyceraldehyde-3-phosphate-forming] (EC 4.2.1.20), encoded by DESPR_RS11750 and DESPR_RS11745.
- Tetrahydrofolate + S-Aminomethyldihydrolipoylprotein → NH3 + 5-10-Methylenetetrahydrofolate + Dihydrolipolprotein in the cytosol. S-aminomethyldihydrolipoylprotein:(6S)-tetrahydrofolate aminomethyltransferase (ammonia-forming) (EC 2.1.2.10), encoded by DESPR_RS13720 and DESPR_RS13725.
- NAD + Dihydrolipolprotein ⇌ NADH + H+ + Lipoylprotein in the cytosol. dihydrolipoylprotein:NAD+ oxidoreductase (EC 1.8.1.4), encoded by DESPR_RS13720 or (DESPR_RS13710 and DESPR_RS13720 and DESPR_RS13715).
- Glycine + H+ + Lipoylprotein → CO2 + S-Aminomethyldihydrolipoylprotein in the cytosol. glycine:lipoylprotein oxidoreductase (decarboxylating and acceptor-aminomethylating) (EC 1.4.4.2), encoded by DESPR_RS13710 or DESPR_RS13715.
- H2O + O-Phospho-L-homoserine → Phosphate + L-Threonine in the cytosol. O-phospho-L-homoserine phosphate-lyase (adding water;L-threonine-forming) (EC 4.2.3.1, 4.2.99.2), encoded by DESPR_RS04410.
- L-Threonine → NH3 + 2-Oxobutyrate in the cytosol. L-threonine ammonia-lyase (2-oxobutanoate-forming) (EC 4.3.1.19), no gene assigned.
- NAD + 3-Phosphoglycerate ⇌ NADH + H+ + 3-Phosphonooxypyruvate in the cytosol. 3-Phospho-D-glycerate:NAD+ 2-oxidoreductase (EC 1.1.1.95), encoded by DESPR_RS04630.
- 2-Oxoglutarate + phosphoserine ⇌ L-Glutamate + 3-Phosphonooxypyruvate in the cytosol. 3-Phosphoserine:2-oxoglutarate aminotransferase (EC 2.6.1.52), encoded by DESPR_RS08845.
- Glycine + Acetaldehyde → L-Threonine in the cytosol. L-threonine acetaldehyde-lyase (glycine-forming) (EC 4.1.2.5), no gene assigned.